L-isoleucine biosynthesis in Luteimicrobium xylanilyticum

Class: Amino-acid biosynthesis. Proteins placed by automatic annotation (unreviewed entries).

Sub-pathway: 2-oxobutanoate from pyruvate
Step 1 of 3: (R)-citramalate synthase (EC 2.3.3.21). Genes: KDY119_02398 (A0A5P9QCA7)
  pyruvate + acetyl-CoA + H2O = (3R)-citramalate + CoA + H(+) [RHEA:19045]

Sub-pathway: L-isoleucine from 2-oxobutanoate
Step 1 of 4: acetolactate synthase (EC 2.2.1.6). Genes: ilvB (KDY119_02408, A0A5P9QCB9), ilvH (KDY119_02407, A0A5P9QEK2)
  2 pyruvate + H(+) = (2S)-2-acetolactate + CO2 [RHEA:25249]
Step 2 of 4: ketol-acid reductoisomerase (NADP(+)) (EC 1.1.1.86); ketol-acid reductoisomerase [NAD(P)(+)] (EC 1.1.1.383). Genes: ilvC (KDY119_02406, A0A5P9QBT3)
  (2R)-2,3-dihydroxy-3-methylbutanoate + NADP(+) = (2S)-2-acetolactate + NADPH + H(+) [RHEA:22068]
  (2R,3R)-2,3-dihydroxy-3-methylpentanoate + NADP(+) = (S)-2-ethyl-2-hydroxy-3-oxobutanoate + NADPH + H(+) [RHEA:13493]
Step 3 of 4: dihydroxy-acid dehydratase (EC 4.2.1.9). Genes: ilvD (KDY119_01771, A0A5P9QA76)
  (2R)-2,3-dihydroxy-3-methylbutanoate = 3-methyl-2-oxobutanoate + H2O [RHEA:24809]
  (2R,3R)-2,3-dihydroxy-3-methylpentanoate = (S)-3-methyl-2-oxopentanoate + H2O [RHEA:27694]
Step 3 of 4: dihydroxy-acid dehydratase (EC 4.2.1.9). Genes: ilvD (KDY119_02409, A0A5P9QBT6)
  (2R,3R)-2,3-dihydroxy-3-methylpentanoate = (S)-3-methyl-2-oxopentanoate + H2O [RHEA:27694]
  (2R)-2,3-dihydroxy-3-methylbutanoate = 3-methyl-2-oxobutanoate + H2O [RHEA:24809]
Step 4 of 4: branched-chain-amino-acid transaminase (EC 2.6.1.42). Genes: ilvE (KDY119_00298, A0A5P9Q5Y6)
  L-isoleucine + 2-oxoglutarate = (S)-3-methyl-2-oxopentanoate + L-glutamate [RHEA:24801]
  L-valine + 2-oxoglutarate = 3-methyl-2-oxobutanoate + L-glutamate [RHEA:24813]
  L-leucine + 2-oxoglutarate = 4-methyl-2-oxopentanoate + L-glutamate [RHEA:18321]
Step 4 of 4: branched-chain-amino-acid transaminase (EC 2.6.1.42). Genes: KDY119_02403 (A0A5P9QBQ1)
  L-valine + 2-oxoglutarate = 3-methyl-2-oxobutanoate + L-glutamate [RHEA:24813]
  L-leucine + 2-oxoglutarate = 4-methyl-2-oxopentanoate + L-glutamate [RHEA:18321]
  L-isoleucine + 2-oxoglutarate = (S)-3-methyl-2-oxopentanoate + L-glutamate [RHEA:24801]
